A KEGG organism pathway
Organism: Corynebacterium hindlerae (Prokaryotes > Bacteria > Actinomycetota > Corynebacterium)
The steps and any description are KEGG's general ones. This genome's genes are matched to them by orthology.

Reactions
  Succinate + Quinone => Fumarate + Hydroquinone. Quinone + Succinate <=> Hydroquinone + Fumarate (R02164, EC 1.3.5.1). Catalysed by succinate dehydrogenase flavoprotein subunit: J5O04_02970; succinate dehydrogenase iron-sulfur subunit: J5O04_02975; succinate dehydrogenase cytochrome b subunit: J5O04_02965.

Other genes on the map
  J5O04_08425: NAD(P)/FAD-dependent oxidoreductase [K03885; EC 1.6.5.9]
  J5O04_09890: ubiquinol-cytochrome c reductase iron-sulfur subunit [K03890; EC 7.1.1.8]
  J5O04_09885: cytochrome bc complex cytochrome b subunit [K03891; EC 7.1.1.8]
  J5O04_09895: c-type cytochrome [K03889; EC 7.1.1.8]
  J5O04_07890: heme o synthase [K02257; EC 2.5.1.141]
  J5O04_09905: cytochrome c oxidase subunit 4 [K27109; EC 7.1.1.9]
  J5O04_09900: heme-copper oxidase subunit III [K02276; EC 7.1.1.9]
  ctaD (J5O04_11585): cytochrome c oxidase subunit I [K02274; EC 7.1.1.9]
  J5O04_09910: cytochrome c oxidase subunit II [K02275; EC 7.1.1.9]
  J5O04_07900: heme [K02259; EC 1.17.99.9]
  J5O04_11760: cytochrome ubiquinol oxidase subunit I [K00425; EC 7.1.1.7]
  cydB (J5O04_11765): cytochrome d ubiquinol oxidase subunit II [K00426; EC 7.1.1.7]
  J5O04_09395: F0F1 ATP synthase subunit alpha [K02111; EC 7.1.2.2, 7.2.2.1]
  atpD (J5O04_09385): F0F1 ATP synthase subunit beta [K02112; EC 7.1.2.2, 7.2.2.1]
  J5O04_09390: F0F1 ATP synthase subunit gamma [K02115]
  J5O04_09400: F0F1 ATP synthase subunit delta [K02113]
  J5O04_09380: F0F1 ATP synthase subunit epsilon [K02114]
  atpB (J5O04_09415): F0F1 ATP synthase subunit [K02108]
  J5O04_09405: F0F1 ATP synthase subunit
  J5O04_09410: ATP synthase F0 subunit

The pathway described above: Oxidative phosphorylation - Corynebacterium hindlerae
KEGG pathway chin00190
Class: Metabolism > Energy metabolism

Modules complete in this genome
  Cytochrome bc1 complex respiratory unit (M00151)
  Cytochrome c oxidase, prokaryotes (M00155)
  F-type ATPase, prokaryotes and chloroplasts (M00157)
